A KEGG organism pathway
Organism: Loktanella salsilacus (Prokaryotes > Bacteria > Alphaproteobacteria > Loktanella)
Projected from a reference pathway through KEGG orthologs, so not all of it need apply to this organism.

Reaction sequence 1:
(1) 5-Phospho-alpha-D-ribose 1-diphosphate + L-Glutamine => 5-Phosphoribosylamine. 5-Phosphoribosylamine + Diphosphate + L-Glutamate <=> L-Glutamine + 5-Phospho-alpha-D-ribose 1-diphosphate + H2O (R01072, EC 2.4.2.14). Catalysed by amidophosphoribosyltransferase: KBK07_05325.
(2) 5-Phosphoribosylamine => 5'-Phosphoribosylglycinamide. ATP + 5-Phosphoribosylamine + Glycine <=> ADP + Orthophosphate + 5'-Phosphoribosylglycinamide (R04144, EC 6.3.4.13). Catalysed by phosphoribosylamine---glycine ligase: purD (KBK07_10320).
(3) 5'-Phosphoribosylglycinamide => 5'-Phosphoribosyl-N-formylglycinamide. 10-Formyltetrahydrofolate + 5'-Phosphoribosylglycinamide <=> Tetrahydrofolate + 5'-Phosphoribosyl-N-formylglycinamide (R04325, EC 2.1.2.2). Catalysed by phosphoribosylglycinamide formyltransferase 1: KBK07_07555.
(4) 5'-Phosphoribosyl-N-formylglycinamide => 2-(Formamido)-N1-(5'-phosphoribosyl)acetamidine. ATP + 5'-Phosphoribosyl-N-formylglycinamide + L-Glutamine + H2O <=> ADP + Orthophosphate + 2-(Formamido)-N1-(5'-phosphoribosyl)acetamidine + L-Glutamate (R04463, EC 6.3.5.3). Catalysed by phosphoribosylformylglycinamidine synthase subunit PurS: purS (KBK07_07605); phosphoribosylformylglycinamidine synthase subunit PurQ / glutaminase: purQ (KBK07_07610); phosphoribosylformylglycinamidine synthase subunit PurL: purL (KBK07_05810).
(5) 2-(Formamido)-N1-(5'-phosphoribosyl)acetamidine => Aminoimidazole ribotide. ATP + 2-(Formamido)-N1-(5'-phosphoribosyl)acetamidine <=> ADP + Orthophosphate + Aminoimidazole ribotide (R04208, EC 6.3.3.1). Catalysed by phosphoribosylformylglycinamidine cyclo-ligase: KBK07_07550.
(6) Aminoimidazole ribotide => 5-Carboxyamino-1-(5-phospho-D-ribosyl)imidazole. ATP + Aminoimidazole ribotide + HCO3- <=> ADP + Orthophosphate + 5-Carboxyamino-1-(5-phospho-D-ribosyl)imidazole (R07404, EC 6.3.4.18). Catalysed by 5-(carboxyamino)imidazole ribonucleotide synthase: KBK07_01845.
(7) 5-Carboxyamino-1-(5-phospho-D-ribosyl)imidazole <=> 1-(5-Phospho-D-ribosyl)-5-amino-4-imidazolecarboxylate (R07405, EC 5.4.99.18). Catalysed by 5-(carboxyamino)imidazole ribonucleotide mutase: purE (KBK07_01840).
(8) 1-(5-Phospho-D-ribosyl)-5-amino-4-imidazolecarboxylate <=> 1-(5'-Phosphoribosyl)-5-amino-4-(N-succinocarboxamide)-imidazole. ATP + 1-(5-Phospho-D-ribosyl)-5-amino-4-imidazolecarboxylate + L-Aspartate <=> ADP + Orthophosphate + 1-(5'-Phosphoribosyl)-5-amino-4-(N-succinocarboxamide)-imidazole (R04591, EC 6.3.2.6). Catalysed by phosphoribosylaminoimidazole-succinocarboxamide synthase: KBK07_07600.
(9) 1-(5'-Phosphoribosyl)-5-amino-4-(N-succinocarboxamide)-imidazole <=> 1-(5'-Phosphoribosyl)-5-amino-4-imidazolecarboxamide. 1-(5'-Phosphoribosyl)-5-amino-4-(N-succinocarboxamide)-imidazole <=> Fumarate + 1-(5'-Phosphoribosyl)-5-amino-4-imidazolecarboxamide (R04559, EC 4.3.2.2). Catalysed by adenylosuccinate lyase: KBK07_08635.
(10) 1-(5'-Phosphoribosyl)-5-amino-4-imidazolecarboxamide => 1-(5'-Phosphoribosyl)-5-formamido-4-imidazolecarboxamide. 10-Formyltetrahydrofolate + 1-(5'-Phosphoribosyl)-5-amino-4-imidazolecarboxamide <=> Tetrahydrofolate + 1-(5'-Phosphoribosyl)-5-formamido-4-imidazolecarboxamide (R04560, EC 2.1.2.3). Catalysed by phosphoribosylaminoimidazolecarboxamide formyltransferase / IMP cyclohydrolase: purH (KBK07_00125).
(11) 1-(5'-Phosphoribosyl)-5-formamido-4-imidazolecarboxamide <=> IMP. IMP + H2O <=> 1-(5'-Phosphoribosyl)-5-formamido-4-imidazolecarboxamide (R01127, EC 3.5.4.10). Catalysed by phosphoribosylaminoimidazolecarboxamide formyltransferase / IMP cyclohydrolase: purH.

Reaction sequence 2 (genes listed for only part of it):
(1) AMP => IMP. Reaction R00181. No gene is listed for this step.
(2) IMP => Inosine. IMP + H2O <=> Inosine + Orthophosphate (R01126, EC 3.1.3.5). Catalysed by 5'/3'-nucleotidase: surE (KBK07_05310); 5'-nucleotidase / UDP-sugar diphosphatase: KBK07_04560.
(3) From the substrate of step 1: AMP => Adenosine. AMP + H2O <=> Adenosine + Orthophosphate (R00183, EC 3.1.3.5). Catalysed by 5'/3'-nucleotidase: surE; 5'-nucleotidase / UDP-sugar diphosphatase: KBK07_04560.
(4) Adenosine => Inosine. Adenosine + H2O <=> Inosine + Ammonia (R01560, EC 3.5.4.4). Catalysed by adenosine deaminase: KBK07_10695; purine-nucleoside/S-methyl-5'-thioadenosine phosphorylase / adenosine deaminase: pgeF (KBK07_01790).
(5) Inosine <=> Hypoxanthine. Inosine + Orthophosphate <=> Hypoxanthine + alpha-D-Ribose 1-phosphate (R01863, EC 2.4.2.1). Catalysed by purine-nucleoside phosphorylase: deoD (KBK07_01465); purine-nucleoside/S-methyl-5'-thioadenosine phosphorylase / adenosine deaminase: pgeF.
(6) Hypoxanthine => Xanthine. Hypoxanthine + NAD+ + H2O <=> Xanthine + NADH + H+ (R01768, EC 1.17.1.4). Catalysed by xanthine dehydrogenase YagR molybdenum-binding subunit: KBK07_18430; xanthine dehydrogenase YagS FAD-binding subunit: KBK07_18435; xanthine dehydrogenase small subunit: KBK07_02015; xanthine dehydrogenase large subunit: xdhB (KBK07_02010); xanthine dehydrogenase YagT iron-sulfur-binding subunit: KBK07_18440.
(7) Xanthine => Urate. Xanthine + NAD+ + H2O <=> Urate + NADH + H+ (R02103, EC 1.17.1.4). Catalysed by xanthine dehydrogenase YagR molybdenum-binding subunit: KBK07_18430; xanthine dehydrogenase YagS FAD-binding subunit: KBK07_18435; xanthine dehydrogenase small subunit: KBK07_02015; xanthine dehydrogenase large subunit: xdhB; xanthine dehydrogenase YagT iron-sulfur-binding subunit: KBK07_18440.

Reaction sequence 3:
(1) IMP => Xanthosine 5'-phosphate. IMP + NAD+ + H2O <=> Xanthosine 5'-phosphate + NADH + H+ (R01130, EC 1.1.1.205). Catalysed by IMP dehydrogenase: guaB (KBK07_06250).
(2) Xanthosine 5'-phosphate => GMP. ATP + Xanthosine 5'-phosphate + Ammonia <=> AMP + Diphosphate + GMP (R01230, EC 6.3.5.2). Catalysed by GMP synthase (glutamine-hydrolysing): guaA (KBK07_06785). Alternatively: ATP + Xanthosine 5'-phosphate + L-Glutamine + H2O <=> AMP + Diphosphate + GMP + L-Glutamate (R01231, EC 6.3.5.2). Catalysed by GMP synthase (glutamine-hydrolysing): guaA.
(3) GMP <=> GDP. ATP + GMP <=> ADP + GDP (R00332, EC 2.7.4.8). Catalysed by guanylate kinase: gmk (KBK07_07745).
(4) GDP <=> GTP. ATP + GDP <=> ADP + GTP (R00330, EC 2.7.4.6). Catalysed by nucleoside-diphosphate kinase: ndk (KBK07_07370).

Reaction sequence 4:
(1) IMP => N6-(1,2-Dicarboxyethyl)-AMP. GTP + IMP + L-Aspartate <=> GDP + Orthophosphate + N6-(1,2-Dicarboxyethyl)-AMP (R01135, EC 6.3.4.4). Catalysed by adenylosuccinate synthase: KBK07_03900.
(2) N6-(1,2-Dicarboxyethyl)-AMP => AMP. N6-(1,2-Dicarboxyethyl)-AMP <=> Fumarate + AMP (R01083, EC 4.3.2.2). Catalysed by adenylosuccinate lyase: KBK07_08635.
(3) AMP <=> ADP. ATP + AMP <=> 2 ADP (R00127, EC 2.7.4.3). Catalysed by adenylate kinase: KBK07_01025.
(4) ADP <=> ATP. ATP + NDP <=> ADP + Nucleoside triphosphate (R00331, EC 2.7.4.6). Catalysed by nucleoside-diphosphate kinase: ndk.

Reaction sequence 5:
(1) GMP => Guanosine. GMP + H2O <=> Guanosine + Orthophosphate (R01227, EC 3.1.3.5). Catalysed by 5'/3'-nucleotidase: surE; 5'-nucleotidase / UDP-sugar diphosphatase: KBK07_04560.
(2) Guanosine <=> Guanine. Guanosine + Orthophosphate <=> Guanine + alpha-D-Ribose 1-phosphate (R02147, EC 2.4.2.1). Catalysed by purine-nucleoside phosphorylase: deoD; purine-nucleoside/S-methyl-5'-thioadenosine phosphorylase / adenosine deaminase: pgeF.
(3) Guanine => Xanthine. Guanine + H2O <=> Xanthine + Ammonia (R01676, EC 3.5.4.3). Catalysed by guanine deaminase: guaD (KBK07_03490).
(4) Xanthine => Urate. Reaction R02103 (KBK07_18430, KBK07_18435, KBK07_02015, xdhB, KBK07_18440), as in step 7 of reaction sequence 2.

Reaction sequence 6:
(1) ADP => dADP. dADP + Thioredoxin disulfide + H2O <=> Thioredoxin + ADP (R02017, EC 1.17.4.1). Catalysed by ribonucleoside-diphosphate reductase alpha chain: KBK07_02075, KBK07_05995.
(2) dADP <=> dATP. ATP + dADP <=> ADP + dATP (R01137, EC 2.7.4.6). Catalysed by nucleoside-diphosphate kinase: ndk.
(3) New starting compound: GDP => dGDP. dGDP + Thioredoxin disulfide + H2O <=> GDP + Thioredoxin (R02019, EC 1.17.4.1). Catalysed by ribonucleoside-diphosphate reductase alpha chain: KBK07_02075, KBK07_05995.
(4) dGDP <=> dGTP. ATP + dGDP <=> ADP + dGTP (R01857, EC 2.7.4.6). Catalysed by nucleoside-diphosphate kinase: ndk.
(5) New starting compound: CDP => dCDP. dCDP + Thioredoxin disulfide + H2O <=> Thioredoxin + CDP (R02024, EC 1.17.4.1). Catalysed by ribonucleoside-diphosphate reductase alpha chain: KBK07_02075, KBK07_05995.
(6) dCDP => dCTP. ATP + dCDP <=> ADP + dCTP (R02326, EC 2.7.4.6). Catalysed by nucleoside-diphosphate kinase: ndk.
(7) New starting compound: UDP => dUDP. dUDP + Thioredoxin disulfide + H2O <=> Thioredoxin + UDP (R02018, EC 1.17.4.1). Catalysed by ribonucleoside-diphosphate reductase alpha chain: KBK07_02075, KBK07_05995.
(8) dUDP => dUTP. ATP + dUDP <=> ADP + dUTP (R02331, EC 2.7.4.6). Catalysed by nucleoside-diphosphate kinase: ndk.

Further reactions:
* 5-Hydroxyisourate => 5-Hydroxy-2-oxo-4-ureido-2,5-dihydro-1H-imidazole-5-carboxylate. 5-Hydroxyisourate + H2O <=> 5-Hydroxy-2-oxo-4-ureido-2,5-dihydro-1H-imidazole-5-carboxylate (R06601, EC 3.5.2.17). Catalysed by 5-hydroxyisourate hydrolase: uraH (KBK07_02830).
* (S)-Allantoin <=> Allantoate. (S)-Allantoin + H2O <=> Allantoate (R02425, EC 3.5.2.5). Catalysed by allantoinase: puuE (KBK07_15585).
* D-Ribose 5-phosphate => 5-Phospho-alpha-D-ribose 1-diphosphate. ATP + D-Ribose 5-phosphate <=> AMP + 5-Phospho-alpha-D-ribose 1-diphosphate (R01049, EC 2.7.6.1). Catalysed by ribose-phosphate pyrophosphokinase: KBK07_01685.
* 1-(5'-Phosphoribosyl)-5-amino-4-imidazolecarboxamide <=> 5-Amino-4-imidazolecarboxyamide. 1-(5'-Phosphoribosyl)-5-amino-4-imidazolecarboxamide + Diphosphate <=> 5-Amino-4-imidazolecarboxyamide + 5-Phospho-alpha-D-ribose 1-diphosphate (R04378, EC 2.4.2.7). Catalysed by adenine phosphoribosyltransferase: KBK07_12880.
* AMP => Adenine. AMP + H2O <=> Adenine + D-Ribose 5-phosphate (R00182, EC 3.2.2.4). Catalysed by AMP nucleosidase: KBK07_14265.
* Adenine => Hypoxanthine. Adenine + H2O <=> Hypoxanthine + Ammonia (R01244, EC 3.5.4.2). Catalysed by adenine deaminase: KBK07_19055, ade (KBK07_14270).
* Hypoxanthine => IMP. IMP + Diphosphate <=> Hypoxanthine + 5-Phospho-alpha-D-ribose 1-diphosphate (R01132, EC 2.4.2.8). Catalysed by hypoxanthine phosphoribosyltransferase: hpt (KBK07_06820).
* Adenine <=> Deoxyadenosine. Deoxyadenosine + Orthophosphate <=> Adenine + 2-Deoxy-D-ribose 1-phosphate (R02557, EC 2.4.2.1). Catalysed by purine-nucleoside phosphorylase: deoD.
* dAMP <=> dADP. ATP + dAMP <=> ADP + dADP (R01547, EC 2.7.4.3). Catalysed by adenylate kinase: KBK07_01025.
* dAMP <=> Deoxyadenosine. dAMP + H2O <=> Deoxyadenosine + Orthophosphate (R02088, EC 3.1.3.5, 3.1.3.89). Catalysed by 5'/3'-nucleotidase: surE; 5'-nucleotidase: KBK07_15345; 5'-nucleotidase / UDP-sugar diphosphatase: KBK07_04560.
* Deoxyadenosine => Deoxyinosine. Deoxyadenosine + H2O <=> Deoxyinosine + Ammonia (R02556, EC 3.5.4.4). Catalysed by adenosine deaminase: KBK07_10695.
* Deoxyinosine <=> Hypoxanthine. Deoxyinosine + Orthophosphate <=> Hypoxanthine + 2-Deoxy-D-ribose 1-phosphate (R02748, EC 2.4.2.1). Catalysed by purine-nucleoside phosphorylase: deoD.
* AMP <=> Adenine. AMP + Diphosphate <=> Adenine + 5-Phospho-alpha-D-ribose 1-diphosphate (R00190, EC 2.4.2.7). Catalysed by adenine phosphoribosyltransferase: KBK07_12880.
* Adenosine <=> Adenine. Adenosine + Orthophosphate <=> Adenine + alpha-D-Ribose 1-phosphate (R01561, EC 2.4.2.1). Catalysed by purine-nucleoside phosphorylase: deoD; purine-nucleoside/S-methyl-5'-thioadenosine phosphorylase / adenosine deaminase: pgeF.
* Xanthine => Xanthosine 5'-phosphate. Xanthosine 5'-phosphate + Diphosphate <=> Xanthine + 5-Phospho-alpha-D-ribose 1-diphosphate (R02142, EC 2.4.2.22, 2.4.2.8). Catalysed by hypoxanthine phosphoribosyltransferase: hpt; xanthine phosphoribosyltransferase: gpt (KBK07_05960).
* Xanthosine 5'-phosphate => Xanthosine. Xanthosine 5'-phosphate + H2O <=> Xanthosine + Orthophosphate (R02719, EC 3.1.3.5). Catalysed by 5'/3'-nucleotidase: surE; 5'-nucleotidase / UDP-sugar diphosphatase: KBK07_04560.
* Xanthosine <=> Xanthine. Xanthosine + Orthophosphate <=> Xanthine + alpha-D-Ribose 1-phosphate (R02297, EC 2.4.2.1). Catalysed by purine-nucleoside phosphorylase: deoD.
* (S)-Allantoin <=> (R)(-)-Allantoin (R03925, EC 5.1.99.3). Catalysed by allantoin racemase: KBK07_12760.
* (S)-Ureidoglycine => (S)-Ureidoglycolate. (S)-Ureidoglycine + H2O <=> (S)-Ureidoglycolate + Ammonia (R05554, EC 3.5.3.26). Catalysed by (S)-ureidoglycine aminohydrolase: KBK07_15575.
* (S)-Ureidoglycolate <=> Urea + Glyoxylate. (S)-Ureidoglycolate <=> Glyoxylate + Urea (R00776, EC 4.3.2.3). Catalysed by ureidoglycolate lyase: KBK07_15580.
* Urea => HCO3- + Ammonia. Urea + 2 H2O <=> HCO3- + 2 Ammonia (R13420, EC 3.5.1.5). Catalysed by urease subunit alpha: ureC (KBK07_14320); urease subunit beta: KBK07_14310; urease subunit gamma: KBK07_14305.
* Carbamoyl phosphate => HCO3- + Ammonia. ATP + Ammonia + HCO3- <=> ADP + Carbamoyl phosphate + H2O (R00150, EC 2.7.2.2). Catalysed by carbamate kinase: arcC (KBK07_18935).
* ATP => AMP. ATP + H2O <=> AMP + Diphosphate (R00087, EC 3.6.1.9). Catalysed by nucleoside triphosphate diphosphatase: mazG (KBK07_07280).
* Guanine => GMP. GMP + Diphosphate <=> Guanine + 5-Phospho-alpha-D-ribose 1-diphosphate (R01229, EC 2.4.2.22, 2.4.2.8). Catalysed by hypoxanthine phosphoribosyltransferase: hpt; xanthine phosphoribosyltransferase: gpt.
* dGTP => dGMP. dGTP + H2O <=> dGMP + Diphosphate (R01855, EC 3.6.1.-). Catalysed by XTP/dITP diphosphohydrolase: rdgB (KBK07_15180).
* dGMP <=> Deoxyguanosine. dGMP + H2O <=> Deoxyguanosine + Orthophosphate (R01968, EC 3.1.3.5, 3.1.3.89). Catalysed by 5'/3'-nucleotidase: surE; 5'-nucleotidase: KBK07_15345; 5'-nucleotidase / UDP-sugar diphosphatase: KBK07_04560.
* dGMP <=> dGDP. ATP + dGMP <=> ADP + dGDP (R02090, EC 2.7.4.8). Catalysed by guanylate kinase: gmk.
* N6-Succino-2-amino-2'-deoxyadenylate => dZMP. N6-Succino-2-amino-2'-deoxyadenylate <=> dZMP + Fumarate (R12851, EC 4.3.2.2). Catalysed by adenylosuccinate lyase: KBK07_08635.
* dZMP => dZDP. dZMP + ATP <=> dZDP + ADP (R12852, EC 2.7.4.8). Catalysed by guanylate kinase: gmk.
* dZDP => dZTP. dZDP + ATP <=> dZTP + ADP (R12853, EC 2.7.4.6). Catalysed by nucleoside-diphosphate kinase: ndk.
* Deoxyguanosine <=> Guanine. Deoxyguanosine + Orthophosphate <=> Guanine + 2-Deoxy-D-ribose 1-phosphate (R01969, EC 2.4.2.1). Catalysed by purine-nucleoside phosphorylase: deoD.
* dGTP => Deoxyguanosine. dGTP + H2O <=> Deoxyguanosine + Triphosphate (R01856, EC 3.1.5.1). Catalysed by dGTPase: KBK07_08215.
* GTP => GMP. GTP + H2O <=> GMP + Diphosphate (R00426, EC 3.6.1.9). Catalysed by nucleoside triphosphate diphosphatase: mazG.
* GTP => Guanosine 3'-diphosphate 5'-triphosphate. ATP + GTP <=> AMP + Guanosine 3'-diphosphate 5'-triphosphate (R00429, EC 2.7.6.5). Catalysed by GTP diphosphokinase / guanosine-3',5'-bis(diphosphate) 3'-diphosphatase: KBK07_00640.
* Guanosine 3'-diphosphate 5'-triphosphate <=> Guanosine 3',5'-bis(diphosphate). Guanosine 3'-diphosphate 5'-triphosphate + H2O <=> Guanosine 3',5'-bis(diphosphate) + Orthophosphate (R03409, EC 3.6.1.11, 3.6.1.40). Catalysed by exopolyphosphatase / guanosine-5'-triphosphate,3'-diphosphate pyrophosphatase: KBK07_03625, KBK07_06300.
* Guanosine 3',5'-bis(diphosphate) <=> GDP. Guanosine 3',5'-bis(diphosphate) + H2O <=> GDP + Diphosphate (R00336, EC 3.1.7.2). Catalysed by GTP diphosphokinase / guanosine-3',5'-bis(diphosphate) 3'-diphosphatase: KBK07_00640.
* IDP <=> ITP. ATP + IDP <=> ADP + ITP (R00722, EC 2.7.4.6). Catalysed by nucleoside-diphosphate kinase: ndk.
* ITP => IMP. ITP + H2O <=> IMP + Diphosphate (R00720, EC 3.6.1.66). Catalysed by XTP/dITP diphosphohydrolase: rdgB; nucleoside triphosphate diphosphatase: mazG.
* alpha-D-Ribose 1-phosphate <=> D-Ribose 5-phosphate (R01057, EC 5.4.2.2, 5.4.2.7). Catalysed by phosphoglucomutase: KBK07_13320; phosphopentomutase: KBK07_10700.
* XTP => Xanthosine 5'-phosphate. XTP + H2O <=> Xanthosine 5'-phosphate + Diphosphate (R02720, EC 3.6.1.66). Catalysed by XTP/dITP diphosphohydrolase: rdgB.
* dIDP <=> dITP. ATP + dIDP <=> ADP + dITP (R03530, EC 2.7.4.6). Catalysed by nucleoside-diphosphate kinase: ndk.
* dITP => 2'-Deoxyinosine 5'-phosphate. dITP + H2O <=> 2'-Deoxyinosine 5'-phosphate + Diphosphate (R03531, EC 3.6.1.66). Catalysed by XTP/dITP diphosphohydrolase: rdgB.
* 2',3'-Cyclic AMP => 3'-AMP. 2',3'-Cyclic AMP + H2O <=> 3'-AMP (R03537, EC 3.1.4.16). Catalysed by 2',3'-cyclic-nucleotide 2'-phosphodiesterase / 3'-nucleotidase: KBK07_08585; 2',3'-cyclic-nucleotide 2'-phosphodiesterase: KBK07_03505.
* 3'-AMP => Adenosine. 3'-AMP + H2O <=> Adenosine + Orthophosphate (R01562, EC 3.1.3.6). Catalysed by 2',3'-cyclic-nucleotide 2'-phosphodiesterase / 3'-nucleotidase: KBK07_08585; 5'/3'-nucleotidase: surE.
* 2',3'-Cyclic GMP => Guanosine 3'-phosphate. 2',3'-Cyclic GMP + H2O <=> Guanosine 3'-phosphate (R05135, EC 3.1.4.16). Catalysed by 2',3'-cyclic-nucleotide 2'-phosphodiesterase / 3'-nucleotidase: KBK07_08585; 2',3'-cyclic-nucleotide 2'-phosphodiesterase: KBK07_03505.
* Guanosine 3'-phosphate => Guanosine. Guanosine 3'-phosphate + H2O <=> Guanosine + Orthophosphate (R02148, EC 3.1.3.6). Catalysed by 2',3'-cyclic-nucleotide 2'-phosphodiesterase / 3'-nucleotidase: KBK07_08585; 5'/3'-nucleotidase: surE.
* Sulfate => Adenylyl sulfate. ATP + Sulfate <=> Diphosphate + Adenylyl sulfate (R00529, EC 2.7.7.4). Catalysed by sulfate adenylyltransferase: KBK07_01820.

The pathway described above: Purine metabolism - Loktanella salsilacus
KEGG pathway lsal00230
Class: Metabolism > Nucleotide metabolism

Modules complete in this genome:
* De novo purine biosynthesis, PRPP + glutamine => IMP (M00048)
* Adenine ribonucleotide biosynthesis, IMP => ADP,ATP (M00049)
* Guanine ribonucleotide biosynthesis, IMP => GDP,GTP (M00050)
* PRPP biosynthesis, ribose-5P => PRPP (M00005)
* Guanine ribonucleotide degradation, GMP => Urate (M00959)
* Adenine ribonucleotide degradation, AMP => Urate (M00958)
